One subsystem of sjapgem S.japonica carotenoid curated, a genome-scale metabolic model of Saccharina japonica: 4 reactions and 7 genes.

- UDP-N-acetyl-α-D-glucosamine + Man5GlcNAc2-[protein] (isomer 5A1,2) => UDP + H+ + Man5GlcNAc3-[protein] in the cytosol. Alpha-1,3-mannosyl-glycoprotein 2-beta-N-acetylglucosaminyltransferase, encoded by (SJ19827) or (SJ05137).
- UDP-N-acetyl-α-D-glucosamine + Man3GlcNAc4-[protein] => H+ + a {β-D-GlcNAc-(1→2)-[β-D-GlcNAc-(1→4)]-α-D-Man-(1→3)-[β-D-GlcNAc-(1→2)-α-D-Man-(1→6)]-β-D-Man-(1→4)-β-D-GlcNAc-(1→4)-β-D-GlcNAc}-N-Asn-[protein] + UDP in the cytosol. Alpha-1,3-mannosyl-glycoprotein 4-beta-N-acetylglucosaminyltransferase C, encoded by SJ13702.
- UDP-N-acetyl-α-D-glucosamine + a {β-D-GlcNAc-(1→2)-[β-D-GlcNAc-(1→4)]-α-D-Man-(1→3)-[β-D-GlcNAc-(1→2)-α-D-Man-(1→6)]-β-D-Man-(1→4)-β-D-GlcNAc-(1→4)-β-D-GlcNAc}-N-Asn-[protein] => H+ + UDP + a {β-D-GlcNAc-(1→2)-[β-D-GlcNAc-(1→4)]-α-D-Man-(1→3)-[β-D-GlcNAc-(1→2)-[β-D-GlcNAc-(1→6)]-α-D-Man-(1→6)]-β-D-Man-(1→4)-β-D-GlcNAc-(1→4)-β-D-GlcNAc}-N-Asn-[protein] in the cytosol. alpha-1,6-mannosylglycoprotein 6-beta-N-acetylglucosaminyltransferase V, encoded by SJ08576.
- GDP-β-L-fucose + Man3GlcNAc4-[protein] => an N4-{β-D-GlcNAc-(1→2)-α-D-Man-(1→3)-[β-D-GlcNAc-(1→2)-α-D-Man-(1→6)]-β-D-Man-(1→4)-β-D-GlcNAc-(1→4)-[α-L-Fuc-(1→6)]-β-D-GlcNAc}-L-asparaginyl-[protein] + GDP + H+ in the cytosol. glycoprotein 6-alpha-L-fucosyltransferase, encoded by (SJ02940) or (SJ07771) or (SJ22297).

Genes: SJ19827, SJ05137, SJ13702, SJ08576, SJ02940, SJ07771, SJ22297

Subsystem: complex N-linked glycan biosynthesis (vertebrates)